Purine and Pyrimidine Biosynthesis in Hippea jasoniae Mar08 272r
Subsystem of EMBL GEMs Hippea jasoniae Mar08 272r, a genome-scale metabolic model of Hippea jasoniae Mar08 272r. It holds 23 reactions and 22 genes.
The model file names no subsystems; reactions are grouped by the subsystem or pathway that their identifiers have in BiGG, VMH, KEGG or MetaCyc, so a group may be only a fragment of its pathway.

- L-Aspartate + GTP + IMP → N6-(1,2-Dicarboxyethyl)-AMP + GDP + 2 H+ + Phosphate in the cytosol. Adenylosuccinate synthase (EC 6.3.4.4), encoded by WP_035587416.1.
- N6-(1,2-Dicarboxyethyl)-AMP ⇌ AMP + Fumarate in the cytosol. Adenylsuccinate lyase (EC 4.3.2.2), encoded by WP_035587611.1.
- (S)-2-[5-Amino-1-(5-phospho-D-ribosyl)imidazole-4-carboxamido]succinate ⇌ 5-Amino-1-(5-Phospho-D-ribosyl)imidazole-4-carboxamide + Fumarate in the cytosol. Adenylosuccinate lyase (EC 4.3.2.2), encoded by WP_035587611.1.
- 10-Formyltetrahydrofolate + 5-Amino-1-(5-Phospho-D-ribosyl)imidazole-4-carboxamide ⇌ 5-Formamido-1-(5-phospho-D-ribosyl)imidazole-4-carboxamide + 5,6,7,8-Tetrahydrofolate in the cytosol. Phosphoribosylaminoimidazolecarboxamide formyltransferase (EC 2.1.2.3), encoded by WP_035586912.1.
- H2O + IMP ⇌ 5-Formamido-1-(5-phospho-D-ribosyl)imidazole-4-carboxamide in the cytosol. IMP cyclohydrolase (EC 3.5.4.10), encoded by WP_035586912.1.
- 10-Formyltetrahydrofolate + N1-(5-Phospho-D-ribosyl)glycinamide ⇌ N2-Formyl-N1-(5-phospho-D-ribosyl)glycinamide + H+ + 5,6,7,8-Tetrahydrofolate in the cytosol. Phosphoribosylglycinamide formyltransferase (EC 2.1.2.2), encoded by WP_035587197.1 or WP_035588291.1.
- ATP + N2-Formyl-N1-(5-phospho-D-ribosyl)glycinamide + L-Glutamine + H2O → ADP + 2-(Formamido)-N1-(5-phospho-D-ribosyl)acetamidine + L-Glutamate + H+ + Phosphate in the cytosol. Phosphoribosylformylglycinamidine synthase (EC 6.3.5.3), encoded by WP_035588468.1 or WP_035588519.1.
- ATP + 2-(Formamido)-N1-(5-phospho-D-ribosyl)acetamidine → ADP + 5-amino-1-(5-phospho-D-ribosyl)imidazole + 2 H+ + Phosphate in the cytosol. Phosphoribosylaminoimidazole synthase (EC 6.3.3.1), encoded by WP_035588289.1.
- L-Aspartate + Carbamoyl phosphate → N-Carbamoyl-L-aspartate + H+ + Phosphate in the cytosol. Aspartate carbamoyltransferase (EC 2.1.3.2), encoded by WP_035588257.1.
- (S)-Dihydroorotate + H2O ⇌ N-Carbamoyl-L-aspartate + H+ in the cytosol. Dihydroorotase (EC 3.5.2.3), encoded by WP_035588296.1.
- ATP + L-Glutamine + H2O + UTP → ADP + CTP + L-Glutamate + 2 H+ + Phosphate in the cytosol. CTP synthase (glutamine) (EC 6.3.4.2), encoded by WP_035587435.1.
- (S)-Dihydroorotate + Menaquinone 8 → Menaquinol 8 + Orotate in the cytosol. Dihydroorotic acid (menaquinone-8), encoded by WP_035588721.1 and WP_035588723.1.
- Orotidine 5'-phosphate + Diphosphate ⇌ Orotate + 5-Phospho-alpha-D-ribose 1-diphosphate in the cytosol. Orotate phosphoribosyltransferase (EC 2.4.2.10), encoded by WP_035589573.1.
- L-Glutamine + H2O + 5-Phospho-alpha-D-ribose 1-diphosphate → L-Glutamate + Diphosphate + 5-Phospho-beta-D-ribosylamine in the cytosol. Glutamine phosphoribosyldiphosphate amidotransferase (EC 2.4.2.14), encoded by WP_035586852.1.
- ATP + Glycine + 5-Phospho-beta-D-ribosylamine ⇌ ADP + N1-(5-Phospho-D-ribosyl)glycinamide + H+ + Phosphate in the cytosol. Phosphoribosylglycinamide synthase (EC 6.3.4.13), encoded by WP_035588182.1.
- ATP + Formate + N1-(5-Phospho-D-ribosyl)glycinamide → ADP + N2-Formyl-N1-(5-phospho-D-ribosyl)glycinamide + H+ + Phosphate in the cytosol. GAR transformylase-T (EC 2.1.2.-), encoded by WP_035587197.1 or WP_035587993.1.
- (S)-Dihydroorotate + O2 → Hydrogen peroxide + Orotate in the cytosol. Dihydoorotic acid dehydrogenase  irreversible (EC 1.3.99.11), encoded by WP_035588721.1 and WP_035588723.1.
- H2O + IMP + NAD+ → H+ + NADH + Xanthosine 5'-phosphate in the cytosol. IMP dehydrogenase (EC 1.1.1.205), encoded by WP_035587834.1.
- ATP + Ammonium + Xanthosine 5'-phosphate → AMP + GMP + 2 H+ + Diphosphate in the cytosol. GMP synthase (EC 6.3.5.2), encoded by WP_035586316.1.
- DATP + GMP ⇌ DADP + GDP in the cytosol. Guanylate kinase  GMPdATP (EC 2.7.4.8), encoded by WP_035587042.1.
- ATP + L-Glutamine + H2O + Xanthosine 5'-phosphate → AMP + L-Glutamate + GMP + 2 H+ + Diphosphate in the cytosol. GMP synthase (EC 6.3.5.2), encoded by WP_035586316.1.
- H+ + Orotidine 5'-phosphate → CO2 + UMP in the cytosol. Orotidine-5'-phosphate decarboxylase (EC 4.1.1.23), encoded by WP_035589571.1.
- 5-amino-1-(5-phospho-D-ribosyl)imidazole-4-carboxylate + L-Aspartate + ATP → (S)-2-[5-Amino-1-(5-phospho-D-ribosyl)imidazole-4-carboxamido]succinate + ADP + H+ + Phosphate in the cytosol. Phosphoribosylaminoimidazolesuccinocarboxamide synthase (EC 6.3.2.6), encoded by WP_035588516.1.